Organism: Allium sativum
Source: MapMan bin assignment (PLAZA 5.0)

Chloroplast (101):
Asa4G03264 Asa6G06994 Asa5G05987 Asa8G05431 Asa0G05397 Asa6G05990 Asa0G00965 Asa6G06446 Asa0G01433 Asa2G07023 Asa1G02898 Asa3G01723 Asa1G03177 Asa0G02177 Asa0G00963 Asa6G03513 Asa3G01531 Asa5G01959 Asa4G01805 Asa3G04725 Asa0G01246 Asa7G06637 Asa0G03807 Asa0G00964 Asa3G01298
Asa5G05533 Asa6G03695 Asa0G03565 Asa0G02292 Asa7G00626 Asa1G03178 Asa4G00712 Asa8G05533 Asa7G06392 Asa6G03347 Asa5G00477 Asa0G05399 Asa3G03375 Asa7G04511 Asa6G02233 Asa7G00067 Asa5G02847 Asa6G06206 Asa6G03601 Asa3G04506 Asa2G03824 Asa5G02959 Asa6G06227 Asa3G00354 Asa4G03323
Asa6G01165 Asa5G00287 Asa8G02531 Asa4G05685 Asa0G05400 Asa2G01951 Asa5G00234 Asa4G02431 Asa0G00450 Asa8G04223 Asa0G04975 Asa2G04266 Asa0G03564 Asa4G01857 Asa5G01572 Asa8G02169 Asa3G01724 Asa2G02292 Asa0G05398 Asa0G04976 Asa0G05411 Asa5G01523 Asa0G02611 Asa3G05072 Asa1G01148
Asa0G02440 Asa5G04952 Asa8G04052 Asa5G03315 Asa0G01166 Asa0G05401 Asa8G02524 Asa5G03916 Asa8G01338 Asa5G00194 Asa0G03568 Asa8G01444 Asa4G00212 Asa0G03547 Asa6G05194 Asa2G00302 Asa6G02641 Asa3G00058 Asa0G01565 Asa4G01040 Asa1G04659 Asa2G01673 Asa0G00400 Asa7G00128 Asa8G01579
Asa4G01415

Mitochondrion (69):
Asa0G00730, Asa0G01882, Asa0G04201, Asa0G04992, Asa1G00839, Asa1G02098, Asa1G03033, Asa1G04869, Asa1G04870, Asa2G00045, Asa2G02115, Asa2G04389, Asa2G05403, Asa2G05772, Asa2G05899, Asa2G06946, Asa2G06955, Asa2G07300, Asa2G07412, Asa3G00944, Asa3G01371, Asa3G01706, Asa3G03962, Asa3G04384, Asa4G00528,
Asa4G03877, Asa4G05918, Asa4G06434, Asa4G06435, Asa5G00186, Asa5G00403, Asa5G03151, Asa5G03479, Asa6G00415, Asa6G01748, Asa6G04499, Asa6G04859, Asa6G05989, Asa6G06044, Asa6G06121, Asa6G06276, Asa7G01315, Asa7G01580, Asa7G01681, Asa7G02047, Asa7G02393, Asa7G02483, Asa7G03048, Asa7G03378, Asa7G04002,
Asa7G04286, Asa7G04651, Asa7G04657, Asa7G06091, Asa7G07366, Asa8G00082, Asa8G00182, Asa8G00186, Asa8G00530, Asa8G02314, Asa8G02316, Asa8G02402, Asa8G03106, Asa8G03507, Asa8G03809, Asa8G05226, Asa8G05387, Asa8G06152, Asa8G06281

Endoplasmic reticulum (52):
Asa0G02131, Asa0G02537, Asa0G03036, Asa0G03981, Asa0G04613, Asa0G04889, Asa1G01596, Asa1G02975, Asa1G03882, Asa1G04676, Asa2G03468, Asa2G04520, Asa2G04698, Asa3G00020, Asa3G00021, Asa3G00423, Asa3G04088, Asa3G04741, Asa3G04969, Asa4G01465, Asa4G03266, Asa4G04170, Asa4G04171, Asa4G05703, Asa5G00774,
Asa5G01605, Asa5G01660, Asa5G04965, Asa5G05546, Asa5G05795, Asa6G00177, Asa6G00182, Asa6G01036, Asa6G01836, Asa6G02205, Asa6G02206, Asa6G02494, Asa6G02559, Asa6G04336, Asa6G04752, Asa6G04871, Asa6G04872, Asa7G04166, Asa7G04350, Asa7G04550, Asa7G05995, Asa7G07607, Asa8G01624, Asa8G03446, Asa8G03630,
Asa8G04583, Asa8G05750

Peroxisome (32):
Asa0G04196, Asa1G02044, Asa1G02146, Asa1G02817, Asa1G04272, Asa1G04611, Asa1G04612, Asa1G04613, Asa2G03663, Asa2G04095, Asa2G05396, Asa3G00291, Asa3G02330, Asa3G02929, Asa4G06094, Asa5G02301, Asa6G01392, Asa6G03044, Asa6G03644, Asa6G03645, Asa6G05960, Asa7G01161, Asa7G03285, Asa7G03291, Asa7G04197,
Asa7G05672, Asa7G05683, Asa8G00963, Asa8G01830, Asa8G02871, Asa8G03048, Asa8G05702

Nucleus (112):
Asa8G03363, Asa4G05154, Asa1G00295, Asa8G04490, Asa7G05470, Asa1G04324, Asa3G03671, Asa4G05209, Asa3G03202, Asa7G01375, Asa8G02359, Asa0G04609, Asa3G01488, Asa6G06478, Asa7G02784, Asa4G00895, Asa1G02753, Asa2G05572, Asa3G01673, Asa7G05613, Asa2G03262, Asa1G04117, Asa2G03392, Asa4G00385, Asa8G06249,
Asa6G00541, Asa1G03735, Asa3G01716, Asa1G01406, Asa8G05447, Asa8G02029, Asa2G03461, Asa2G04909, Asa3G01717, Asa2G05549, Asa2G05749, Asa7G05144, Asa1G04856, Asa2G06715, Asa5G00027, Asa8G00316, Asa2G02048, Asa5G02253, Asa7G07002, Asa3G02862, Asa2G06683, Asa0G05929, Asa8G01348, Asa8G04293, Asa2G01560,
Asa7G05469, Asa3G04714, Asa4G06019, Asa1G04323, Asa7G03087, Asa5G03014, Asa7G05468, Asa4G04193, Asa7G07301, Asa6G06074, Asa2G03290, Asa7G01242, Asa1G00108, Asa8G00315, Asa5G00874, Asa0G04608, Asa7G06128, Asa7G07083, Asa5G01016, Asa0G01869, Asa1G00147, Asa3G00939, Asa6G00860, Asa7G02108, Asa7G06282,
Asa1G04433, Asa4G00704, Asa6G03318, Asa8G02000, Asa0G01851, Asa7G00721, Asa0G02862, Asa4G01448, Asa6G04729, Asa3G03667, Asa0G00519, Asa1G00297, Asa3G01314, Asa8G03534, Asa1G00296, Asa6G03586, Asa7G07085, Asa0G00175, Asa3G04827, Asa2G05429, Asa7G03747, Asa3G01178, Asa1G04127, Asa8G03056, Asa7G05612,
Asa0G03285, Asa8G04234, Asa2G06687, Asa1G02164, Asa1G01301, Asa3G03294, Asa2G03610, Asa4G06474, Asa5G01685, Asa2G01101, Asa3G02534, Asa1G04116

Plasmodesmata intercellular trafficking (3):
Asa3G04087, Asa3G04408, Asa5G02720

MapMan bin: Protein translocation
Identifier: 23
Child terms with annotated genes: Protein translocation > chloroplast (101); Protein translocation > mitochondrion (69); Protein translocation > endoplasmic reticulum (52); Protein translocation > peroxisome (32); Protein translocation > nucleus (112); Protein translocation > plasmodesmata intercellular trafficking (3)
